Pathway: Selenocompound metabolism - Marinibacterium anthonyi
KEGG pathway manh00450
Organism: Marinibacterium anthonyi (Prokaryotes > Bacteria > Alphaproteobacteria > Marinibacterium)
Derived from the reference map by orthology, which does not show that the pathway is active here.
Class: Metabolism > Metabolism of other amino acids

Reactions:
- L-Selenocysteine => L-Alanine + Hydrogen selenide. L-Selenocysteine + Reduced acceptor <=> Hydrogen selenide + L-Alanine + Acceptor (R03599, EC 4.4.1.16). Catalysed by cysteine desulfurase / selenocysteine lyase: sufS_1 (LA6_002445).
- Selenate => Adenylyl selenate. ATP + Selenate <=> Diphosphate + Adenylyl selenate (R04929, EC 2.7.7.4). Catalysed by sulfate adenylyltransferase: sat_cysC (LA6_003887).
- L-Selenocysteine => L-Selenocystathionine. O-Phosphorylhomoserine + L-Selenocysteine <=> L-Selenocystathionine + Orthophosphate (R04944, EC 2.5.1.48). Catalysed by cystathionine gamma-synthase: mdeA_1 (LA6_002731).
- L-Selenocystathionine => Selenohomocysteine. L-Selenocystathionine + H2O <=> Selenohomocysteine + Ammonia + Pyruvate (R04941, EC 4.4.1.13). Catalysed by cysteine-S-conjugate beta-lyase: patB (LA6_004453).
- Selenohomocysteine => L-Selenomethionine. Selenohomocysteine + 5-Methyltetrahydropteroyltri-L-glutamate <=> L-Selenomethionine + Tetrahydropteroyltri-L-glutamate (R09365, EC 2.1.1.13). Catalysed by 5-methyltetrahydrofolate--homocysteine methyltransferase: LA6_000040, acsE (LA6_002885), yitJ_1 (LA6_003291).
- L-Selenomethionine => Selenomethionyl-tRNA(Met). ATP + L-Selenomethionine + tRNA(Met) <=> AMP + Diphosphate + Selenomethionyl-tRNA(Met) (R04773, EC 6.1.1.10). Catalysed by methionyl-tRNA synthetase: metG_1 (LA6_001274).
- L-Selenocysteine => L-Selenocystathionine. O-Succinyl-L-homoserine + L-Selenocysteine <=> L-Selenocystathionine + Succinate (R04946, EC 2.5.1.48). Catalysed by cystathionine gamma-synthase: mdeA_1.
- Selenite => Hydrogen selenide. Hydrogen selenide + 3 NADP+ + 3 H2O <=> Selenite + 3 NADPH + 5 H+ (R03596, EC 1.8.1.9). Catalysed by thioredoxin reductase (NADPH): trxB (LA6_003885).
- Methylselenic acid => Methaneselenol. 2 NADPH + 2 H+ + Methylselenic acid <=> 2 NADP+ + 2 H2O + Methaneselenol (R09372, EC 1.8.1.9). Catalysed by thioredoxin reductase (NADPH): trxB.
